Protein biosynthesis > aminoacyl-tRNA synthetase activities > serine-tRNA ligase
Cardamine hirsuta, MapMan bin assignment (PLAZA 5.0)

Identifier: 17.2.18
Parent bin: Protein biosynthesis > aminoacyl-tRNA synthetase activities

Genes assigned to this bin (2):
- CARHR012190
- CARHR289470
